A KEGG organism pathway
Organism: Salicibibacter halophilus (Prokaryotes > Bacteria > Bacilli > Salicibibacter)
Derived from the reference map by orthology, which does not show that the pathway is active here.

Interactions and regulation (reference wiring, genes placed by orthology):
  Orthophosphate is linked to EPH95_08010 [phoR] (relation type not given).
  EPH95_08010 [phoR] activates EPH95_08015 [phoB1] by phosphorylation.
  EPH95_08015 [phoB1] induces expression of EPH95_03860 [ALP]/EPH95_06630 [ALP].
  EPH95_17800 [cssS] activates EPH95_17795 [cssR] by phosphorylation.
  EPH95_12120 [degS] activates EPH95_11910 [degU]/EPH95_12125 [degU] by phosphorylation.
  Potassium cation activates EPH95_00335 [kdpD]/EPH95_09755 [kdpD]/EPH95_14430 [kdpD].
  EPH95_08675 [desK] activates EPH95_08680 [desR] by phosphorylation.
  EPH95_08680 [desR] induces expression of EPH95_08670 [FAD6].
  Oxygen is linked to EPH95_00985 [resE] (relation type not given).
  EPH95_00985 [resE] activates EPH95_00980 [resD]/EPH95_09620 [resD]/EPH95_12965 [resD] by phosphorylation.
  The complex of EPH95_07355 [cheA] + EPH95_08560 [mcp]/EPH95_09935 [mcp] + EPH95_07350 [cheW] activates EPH95_03120 [cheY] by phosphorylation.
  EPH95_01195 [cheR] activates EPH95_08560 [mcp]/EPH95_09935 [mcp] by methylation.
  Magnesium cation/Citrate is linked to EPH95_14260 [citS] (relation type not given).
  EPH95_14260 [citS] activates EPH95_14255 [citT] by phosphorylation.
  flgM inhibits EPH95_03075 [fliA].

Genes:
  EPH95_08010: HAMP domain-containing histidine kinase [K07636; EC 2.7.13.3]
  EPH95_08015: response regulator transcription factor [K07658]
  EPH95_03860: alkaline phosphatase [K01077; EC 3.1.3.1]
  EPH95_06630: alkaline phosphatase [K01077; EC 3.1.3.1]
  pstS (EPH95_08045): phosphate ABC transporter substrate-binding protein PstS family protein [K02040]
  EPH95_17800: HAMP domain-containing histidine kinase [K07650; EC 2.7.13.3]
  EPH95_17795: response regulator transcription factor [K07770]
  EPH95_13040: hypothetical protein [K17247]
  EPH95_15695: flagellin [K02406]
  EPH95_03075: FliA/WhiG family RNA polymerase sigma factor [K02405]
  EPH95_08395: motility protein
  EPH95_00335: histidine kinase [K07646; EC 2.7.13.3]
  EPH95_09755: universal stress protein UspA [K07646; EC 2.7.13.3]
  EPH95_14430: universal stress protein UspA [K07646; EC 2.7.13.3]
  EPH95_14240: tripartite tricarboxylate transporter permease [K07793]
  EPH95_14245: tripartite tricarboxylate transporter TctB family protein [K07794]
  EPH95_14250: tripartite tricarboxylate transporter substrate binding protein [K07795]
  EPH95_00985: HAMP domain-containing protein [K07651; EC 2.7.13.3]
  EPH95_00980: response regulator transcription factor [K07775]
  EPH95_09620: response regulator transcription factor [K07775]
  EPH95_12965: response regulator transcription factor [K07775]
  EPH95_05120: heme
  EPH95_11265: response regulator transcription factor [K07668]
  dnaA (EPH95_11045): chromosomal replication initiator protein DnaA [K02313]
  EPH95_08845: D-alanyl-D-alanine carboxypeptidase family protein [K07260; EC 3.4.17.14]
  EPH95_16550: hypothetical protein [K29154; EC 2.7.13.3]
  EPH95_16545: response regulator transcription factor [K29155]
  EPH95_16535: ABC transporter permease [K09813]
  EPH95_16530: ABC transporter ATP-binding protein [K09814; EC 7.6.2.-]
  EPH95_01495: kinase [K06347]
  EPH95_11635: response regulator [K02490]
  spo0A (EPH95_00725): sporulation transcription factor Spo0A [K07699]
  EPH95_03495: CoA ester lyase [K01644; EC 4.1.3.34]
  EPH95_14260: sensor histidine kinase [K11637; EC 2.7.13.3]
  EPH95_14255: response regulator [K11638]
  EPH95_08135: NAD-dependent malic enzyme [K00027; EC 1.1.1.38]
  EPH95_13885: nitrate reductase subunit alpha [K00370; EC 1.7.5.1, 1.7.99.-]
  narH (EPH95_13890): nitrate reductase subunit beta [K00371; EC 1.7.5.1, 1.7.99.-]
  narI (EPH95_13900): respiratory nitrate reductase subunit gamma [K00374; EC 1.7.5.1, 1.7.99.-]
  narJ (EPH95_13895): nitrate reductase molybdenum cofactor assembly chaperone [K00373]
  csrA (EPH95_12170): carbon storage regulator [K03563]
  EPH95_12120: histidine kinase [K07777; EC 2.7.13.3]
  EPH95_11910: response regulator transcription factor [K07692]
  EPH95_12125: response regulator transcription factor [K07692]
  EPH95_08675: sensor histidine kinase [K07778; EC 2.7.13.3]
  EPH95_08680: response regulator transcription factor [K07693]
  EPH95_08670: fatty acid desaturase [K10255; EC 1.14.19.23, 1.14.19.45]
  EPH95_14485: short-chain fatty acid transporter [K02106]
  EPH95_02005: thiolase family protein [K00626; EC 2.3.1.9]
  EPH95_03255: thiolase family protein [K00626; EC 2.3.1.9]
  EPH95_03355: thiolase family protein [K00626; EC 2.3.1.9]
  EPH95_04325: thiolase family protein [K00626; EC 2.3.1.9]
  EPH95_04480: thiolase family protein [K00626; EC 2.3.1.9]
  EPH95_11605: acetyl-CoA C-acetyltransferase [K00626; EC 2.3.1.9]
  EPH95_16075: acetyl-CoA C-acetyltransferase [K00626; EC 2.3.1.9]
  rpoN (EPH95_12420): RNA polymerase sigma-54 factor [K03092]
  EPH95_01195: protein-glutamate O-methyltransferase CheR [K00575; EC 2.1.1.80]
  EPH95_08560: hypothetical protein [K03406]
  EPH95_09935: methyl-accepting chemotaxis protein [K03406]
  EPH95_07350: purine-binding chemotaxis protein CheW [K03408]
  EPH95_07355: chemotaxis protein CheA [K03407; EC 2.7.13.3]
  EPH95_03120: response regulator [K03413]
  EPH95_04455: hypothetical protein [K11688]
  EPH95_13695: TRAP transporter substrate-binding protein [K11688]
  EPH95_14295: TRAP transporter substrate-binding protein [K11688]
  EPH95_14815: DctP family TRAP transporter solute-binding subunit [K11688]
  EPH95_14855: DctP family TRAP transporter solute-binding subunit [K11688]
  EPH95_16390: TRAP transporter substrate-binding protein [K11688]
  EPH95_18285: TRAP transporter substrate-binding protein [K11688]
  EPH95_04450: TRAP transporter small permease subunit [K11689]
  EPH95_13690: TRAP transporter small permease [K11689]
  EPH95_14300: TRAP transporter small permease [K11689]
  EPH95_14820: TRAP transporter small permease [K11689]
  EPH95_14860: TRAP transporter small permease [K11689]
  EPH95_16395: TRAP transporter small permease [K11689]
  EPH95_18290: TRAP transporter small permease [K11689]
  EPH95_04445: TRAP transporter large permease subunit [K11690]
  EPH95_13685: TRAP transporter large permease [K11690]
  EPH95_14305: TRAP transporter large permease [K11690]
  EPH95_14825: TRAP transporter large permease [K11690]
  EPH95_14865: TRAP transporter large permease [K11690]
  EPH95_16400: TRAP transporter large permease [K11690]
  EPH95_18295: TRAP transporter large permease [K11690]
  glsA (EPH95_05140): glutaminase [K01425; EC 3.5.1.2]
  EPH95_06840: cytochrome ubiquinol oxidase subunit I [K00425; EC 7.1.1.7]
  EPH95_06845: cytochrome d ubiquinol oxidase subunit II [K00426; EC 7.1.1.7]
  EPH95_00805: low molecular weight phosphotyrosine protein phosphatase [K25307; EC 3.1.3.48]
  flgM (EPH95_12145): flagellar biosynthesis anti-sigma factor FlgM [K02398]

The pathway described above: Two-component system - Salicibibacter halophilus
KEGG pathway sale02020
Class: Environmental Information Processing > Signal transduction
